Organism: Anopheles stephensi. Proteins placed by automatic annotation (unreviewed entries).

Other members. Genes: ASTEI03455 (A0A182Y4R9)

Pathway: phosphatidylcholine biosynthesis (phospholipid metabolism) in Anopheles stephensi.
